A KEGG organism pathway
Organism: Billgrantia sulfidoxydans (Prokaryotes > Bacteria > other Gammaproteobacteria > Billgrantia)
Genes are placed on KEGG's reference pathway by orthology. The organism may not use every step.

[Reactions]
* trans-3-Hydroxycinnamate => trans-2,3-Dihydroxycinnamate. trans-3-Hydroxycinnamate + Oxygen + NADH + H+ <=> trans-2,3-Dihydroxycinnamate + H2O + NAD+ (R06787, EC 1.14.13.127). Catalysed by 3-(3-hydroxy-phenyl)propionate hydroxylase: HNO51_00280, HNO51_00370.
* (3S)-3-Hydroxyadipyl-CoA => 3-Oxoadipyl-CoA. (3S)-3-Hydroxyadipyl-CoA + NAD+ <=> 3-Oxoadipyl-CoA + NADH + H+ (R06941, EC 1.1.1.157). Catalysed by 3-hydroxybutyryl-CoA dehydrogenase: HNO51_06085, HNO51_10305.
* 3-(3-Hydroxyphenyl)propanoic acid => 3-(2,3-Dihydroxyphenyl)propanoate. 3-(3-Hydroxyphenyl)propanoic acid + Oxygen + NADH + H+ <=> 3-(2,3-Dihydroxyphenyl)propanoate + H2O + NAD+ (R06786, EC 1.14.13.127). Catalysed by 3-(3-hydroxy-phenyl)propionate hydroxylase: HNO51_00280, HNO51_00370.
* Phenylpyruvate <=> L-Phenylalanine. L-Phenylalanine + 2-Oxoglutarate <=> Phenylpyruvate + L-Glutamate (R00694, EC 2.6.1.1, 2.6.1.9). Catalysed by aspartate aminotransferase: HNO51_12560; histidinol-phosphate aminotransferase: HNO51_10025, HNO51_19515.
* Phenylpyruvate => 2-Hydroxyphenylacetate. Phenylpyruvate + Oxygen <=> 2-Hydroxyphenylacetate + CO2 (R01372, EC 1.13.11.27). Catalysed by 4-hydroxyphenylpyruvate dioxygenase: hppD (HNO51_09205).
* 2-Phenylacetamide => Phenylacetic acid. 2-Phenylacetamide + H2O <=> Phenylacetic acid + Ammonia (R02540, EC 3.5.1.4). Catalysed by amidase: HNO51_14795, HNO51_16915.
* L-Phenylalanine => 2-Phenylacetamide. L-Phenylalanine + Oxygen <=> 2-Phenylacetamide + CO2 (R00698, EC 1.11.1.21). Catalysed by catalase-peroxidase: katG (HNO51_05895), katG (HNO51_08760).
* L-Phenylalanine => L-Tyrosine. Tetrahydrobiopterin + L-Phenylalanine + Oxygen <=> Dihydrobiopterin + L-Tyrosine + H2O (R01795, EC 1.14.16.1). Catalysed by phenylalanine-4-hydroxylase: HNO51_09150.

This pathway is Phenylalanine metabolism - Billgrantia sulfidoxydans.
KEGG pathway hsx00360
Class: Metabolism > Amino acid metabolism
